L-tryptophan degradation via kynurenine pathway in Aurantiacibacter zhengii

Class: Amino-acid degradation. Proteins placed by automatic annotation (unreviewed entries).

Sub-pathway: L-kynurenine from L-tryptophan
Step 1 of 2: tryptophan 2,3-dioxygenase (EC 1.13.11.11). Genes: kynA (D2V07_08355, A0A418NT75)
  L-tryptophan + O2 = N-formyl-L-kynurenine [RHEA:24536]
